AMP biosynthesis via de novo pathway in Tepidiforma thermophila

Class: Purine metabolism. Proteins placed by automatic annotation (unreviewed entries).

Sub-pathway: AMP from IMP
Step 1 of 2: adenylosuccinate synthase (EC 6.3.4.4). Genes: purA (A9A59_0364, A0A2A9HED6)
  IMP + L-aspartate + GTP = N(6)-(1,2-dicarboxyethyl)-AMP + GDP + phosphate + 2 H(+) [RHEA:15753]
Step 2 of 2: adenylosuccinate lyase (EC 4.3.2.2). Genes: A9A59_2209 (A0A2A9HIX7)
  N(6)-(1,2-dicarboxyethyl)-AMP = fumarate + AMP [RHEA:16853]
  (2S)-2-[5-amino-1-(5-phospho-beta-D-ribosyl)imidazole-4-carboxamido]succinate = 5-amino-1-(5-phospho-beta-D-ribosyl)imidazole-4-carboxamide + fumarate [RHEA:23920]
